A KEGG organism pathway
Organism: Lepisosteus oculatus (spotted gar) (Eukaryotes > Animals > Fishes > other Actinopterygii)
Derived from the reference map by orthology, which does not show that the pathway is active here.

[Reaction sequence 1]
(1) Pyruvate + Thiamin diphosphate => 2-(alpha-Hydroxyethyl)thiamine diphosphate. Pyruvate + Thiamin diphosphate <=> 2-(alpha-Hydroxyethyl)thiamine diphosphate + CO2 (R00014, EC 1.2.4.1). Catalysed by pyruvate dehydrogenase E1 component subunit alpha: pdha1a (102697348); pyruvate dehydrogenase E1 component subunit beta: pdhb (102692748).
(2) 2-(alpha-Hydroxyethyl)thiamine diphosphate + Enzyme N6-(lipoyl)lysine <=> [Dihydrolipoyllysine-residue acetyltransferase] S-acetyldihydrolipoyllysine + Thiamin diphosphate (R03270, EC 1.2.4.1). Catalysed by pyruvate dehydrogenase E1 component subunit alpha: pdha1a; pyruvate dehydrogenase E1 component subunit beta: pdhb.
(3) [Dihydrolipoyllysine-residue acetyltransferase] S-acetyldihydrolipoyllysine <=> Acetyl-CoA + Enzyme N6-(dihydrolipoyl)lysine. Acetyl-CoA + Enzyme N6-(dihydrolipoyl)lysine <=> CoA + [Dihydrolipoyllysine-residue acetyltransferase] S-acetyldihydrolipoyllysine (R02569, EC 2.3.1.12). Catalysed by pyruvate dehydrogenase E2 component (dihydrolipoyllysine-residue acetyltransferase): dlat (102689355).
Alternative to steps 1-3: Pyruvate => Acetyl-CoA. Pyruvate + CoA + NAD+ <=> Acetyl-CoA + CO2 + NADH + H+ (R00209, EC 1.2.1.104). Catalysed by pyruvate dehydrogenase E1 component subunit alpha: pdha1a; pyruvate dehydrogenase E1 component subunit beta: pdhb; dihydrolipoyl dehydrogenase: dldh (102692412); pyruvate dehydrogenase E2 component (dihydrolipoyllysine-residue acetyltransferase): dlat.
(4) Enzyme N6-(dihydrolipoyl)lysine <=> Enzyme N6-(lipoyl)lysine. Enzyme N6-(dihydrolipoyl)lysine + NAD+ <=> Enzyme N6-(lipoyl)lysine + NADH + H+ (R07618, EC 1.8.1.4). Catalysed by dihydrolipoyl dehydrogenase: dldh.

[Further reactions]
(S)-Malate <=> Pyruvate + CO2. (S)-Malate + NADP+ <=> Pyruvate + CO2 + NADPH + H+ (R00216, EC 1.1.1.40). Catalysed by malate dehydrogenase (oxaloacetate-decarboxylating)(NADP+): me1 (102683090), me3 (102685887).
Oxaloacetate <=> (S)-Malate. (S)-Malate + NAD+ <=> Oxaloacetate + NADH + H+ (R00342, EC 1.1.1.37). Catalysed by malate dehydrogenase: mdh1ab (102697061); malate dehydrogenase: mdh2 (102688410).
Phosphoenolpyruvate => Pyruvate. ATP + Pyruvate <=> ADP + Phosphoenolpyruvate (R00200, EC 2.7.1.40). Catalysed by pyruvate kinase: pklr (102683353), pkma (102698537).
Acetyl phosphate => Acetate. Acetyl phosphate + H2O <=> Acetate + Orthophosphate (R00317, EC 3.6.1.7). Catalysed by acylphosphatase: acyp1 (102685530), acyp2 (102686165), 102695564.
Acetyl-CoA => Acetate. Acetyl-CoA + H2O <=> CoA + Acetate (R00227, EC 3.1.2.1). Catalysed by acetyl-CoA hydrolase: acot12 (102686048).
Acetate <=> Acetyl adenylate. ATP + Acetate <=> Diphosphate + Acetyl adenylate (R00316, EC 6.2.1.1). Catalysed by acetyl-CoA synthetase: acss2 (102682535), acss2l (102683598), acss1 (102684282), 102690807.
Acetyl adenylate <=> Acetyl-CoA. Acetyl adenylate + CoA <=> AMP + Acetyl-CoA (R00236, EC 6.2.1.1). Catalysed by acetyl-CoA synthetase: acss2, acss2l, acss1, 102690807.
Acetyl-CoA => Acetoacetyl-CoA. 2 Acetyl-CoA <=> CoA + Acetoacetyl-CoA (R00238, EC 2.3.1.9). Catalysed by acetyl-CoA C-acetyltransferase: acat2 (102693932).
(S)-Malate <=> Pyruvate. (S)-Malate + NAD+ <=> Pyruvate + CO2 + NADH + H+ (R00214, EC 1.1.1.38). Catalysed by malate dehydrogenase (oxaloacetate-decarboxylating): me2 (102685176).
Acetyl-CoA => Malonyl-CoA. ATP + Acetyl-CoA + HCO3- <=> ADP + Orthophosphate + Malonyl-CoA (R00742, EC 6.4.1.2). Catalysed by acetyl-CoA carboxylase / biotin carboxylase 2: acacb (102687665); acetyl-CoA carboxylase / biotin carboxylase 1: acaca (102686789).
(R)-Lactate => Pyruvate. (R)-Lactate + 2 Ferricytochrome c <=> Pyruvate + 2 Ferrocytochrome c + 2 H+ (R00197, EC 1.1.2.4). Catalysed by D-lactate dehydrogenase (cytochrome): ldhd (102684963).
Phosphoenolpyruvate => Pyruvate. Nucleoside triphosphate + Pyruvate <=> NDP + Phosphoenolpyruvate (R02320, EC 2.7.1.40). Catalysed by pyruvate kinase: pklr, pkma.
Oxaloacetate <=> Phosphoenolpyruvate. GTP + Oxaloacetate <=> GDP + Phosphoenolpyruvate + CO2 (R00431, EC 4.1.1.32). Catalysed by phosphoenolpyruvate carboxykinase (GTP): pck1 (102694774).
Oxaloacetate <=> Phosphoenolpyruvate. ITP + Oxaloacetate <=> IDP + Phosphoenolpyruvate + CO2 (R00726, EC 4.1.1.32). Catalysed by phosphoenolpyruvate carboxykinase (GTP): pck1.
(S)-Malate <=> Fumarate. (S)-Malate <=> Fumarate + H2O (R01082, EC 4.2.1.2). Catalysed by fumarate hydratase, class II: fh (102696406).
(S)-Lactate <=> Pyruvate. (S)-Lactate + NAD+ <=> Pyruvate + NADH + H+ (R00703, EC 1.1.1.27). Catalysed by L-lactate dehydrogenase: uevld (102697466), ldhba (102697691), ldha (102697781).
Ethanol <=> Acetaldehyde. Ethanol + NADP+ <=> Acetaldehyde + NADPH + H+ (R00746, EC 1.1.1.2). Catalysed by alcohol dehydrogenase (NADP+): akr1a1a (102684778), akr1a1b (102693830).
Acetaldehyde <=> Acetate. Acetaldehyde + NAD+ + H2O <=> Acetate + NADH + H+ (R00710, EC 1.2.1.3). Catalysed by aldehyde dehydrogenase (NAD+): aldh2 (102682944), 102686241, 102686446; aldehyde dehydrogenase family 9 member A1: aldh9a1a.1 (102690012); aldehyde dehydrogenase family 7 member A1: aldh7a1 (102696035).
Ethanol <=> Acetaldehyde. Ethanol + NAD+ <=> Acetaldehyde + NADH + H+ (R00754, EC 1.1.1.1). Catalysed by S-(hydroxymethyl)glutathione dehydrogenase / alcohol dehydrogenase: 102685513, 102690327, 102695719, 102696963.
(R)-S-Lactoylglutathione => (R)-Lactate. (R)-S-Lactoylglutathione + H2O <=> Glutathione + (R)-Lactate (R01736, EC 3.1.2.6). Catalysed by hydroxyacylglutathione hydrolase: hagh (102698848).
(R)-Lactaldehyde <=> Methylglyoxal. (R)-Lactaldehyde + NAD+ <=> Methylglyoxal + NADH + H+ (R02527, EC 1.1.1.79). Catalysed by glyoxylate/hydroxypyruvate reductase: 102689111, 102694674.
(R)-S-Lactoylglutathione <=> Methylglyoxal. (R)-S-Lactoylglutathione <=> Glutathione + Methylglyoxal (R02530, EC 4.4.1.5). Catalysed by lactoylglutathione lyase: glo1 (102688221).

The pathway described above: Pyruvate metabolism - Lepisosteus oculatus (spotted gar)
KEGG pathway loc00620
Class: Metabolism > Carbohydrate metabolism

[Modules complete in this genome]
Pyruvate oxidation, pyruvate => acetyl-CoA (M00307)
